Organism: Schrenkiella parvula
Source: MapMan bin assignment (PLAZA 5.0)

Genes assigned to this bin (3):
- Sp7g34700
- Sp7g34710
- Sp4g07910

MapMan bin: Lipid metabolism > lipid degradation > phospholipase activities > phospholipase A2 activities > phospholipase A2 (pPLA2-II)
Identifier: 5.7.2.2.3
Parent bin: Lipid metabolism > lipid degradation > phospholipase activities > phospholipase A2 activities
